MapMan bin: External stimuli response > symbiont > symbiosis signalling pathway > ubiquitin E3 ligase (CERBERUS/LIN)
Species: Triticum aestivum
Database: MapMan bin assignment (PLAZA 5.0)
Identifier: 26.10.1.9
Parent bin: External stimuli response > symbiont > symbiosis signalling pathway

Genes assigned to this bin (3):
- LOC123060797 (putative E3 ubiquitin-protein ligase LIN)
- LOC123074354 (putative E3 ubiquitin-protein ligase LIN)
- LOC123069358 (putative E3 ubiquitin-protein ligase LIN)
